KDO(2)-lipid A biosynthesis in Coxiella burnetii RSA 493

Class: Glycolipid biosynthesis. Proteins placed by automatic annotation (unreviewed entries).

Other members. Genes: acpP (CBU_0496, Q83E38)
